One subsystem of EMBL GEMs Ulvibacter litoralis DSM 16195, a genome-scale metabolic model of Ulvibacter litoralis DSM 16195: 12 reactions and 7 genes.
The model file names no subsystems; reactions are grouped by the subsystem or pathway that their identifiers have in BiGG, VMH, KEGG or MetaCyc, so a group may be only a fragment of its pathway.

1. Dihydroxy acid dehydratase  2 3 dihydroxy 3 methylpentanoate
   (R)-2,3-Dihydroxy-3-methylpentanoate => H2O + R 2 Oxo 3 methylpentanoate  (cytosol)

2. Isoleucine dehydrogenase, EC 1.4.1.20, 1.4.1.9
   H2O + L-Isoleucine + NAD+ <=> H+ + NADH + Ammonium + R 2 Oxo 3 methylpentanoate  (cytosol)
   Genes: WP_093144535.1

3. Imidazole glycerol 3 phosphate synthase, EC 2.4.2.-, 4.1.3.-, 4.3.2.
   L-Glutamine + 5-[(5-phospho-1-deoxyribulos-1-ylamino)methylideneamino]-1-(5-phosphoribosyl)imidazole-4-carboxamide => 5-Amino-1-(5-Phospho-D-ribosyl)imidazole-4-carboxamide + D-erythro-1-(Imidazol-4-yl)glycerol 3-phosphate + L-Glutamate + 2 H+  (cytosol)
   Genes: WP_093139275.1

4. Ornithine transacetylase, EC 2.3.1.35
   N2-Acetyl-L-ornithine + L-Glutamate <=> N-Acetyl-L-glutamate + L Ornithine  (cytosol)

5. Ornithine carbamoyltransferase, EC 2.1.3.3
   Carbamoyl phosphate + L Ornithine <=> L-Citrulline + H+ + Phosphate  (cytosol)
   Genes: WP_093143199.1

6. Imidazolonepropionase, EC 3.5.2, 3.5.2.7
   H2O + 4-Imidazolone-5-propanoate => N-Formimidoyl-L-glutamate  (cytosol)
   Genes: WP_093144985.1

7. Methylmalonate semialdehyde dehydrogenase  acylating
   CoA + NAD+ + S Methylmalonate semialdehyde => CO2 + NADH + Propanoyl-CoA  (cytosol)

8. Phosphoribosyl AMP cyclohydrolase, EC 3.5.4.19
   H+ + H2O + 1-(5-Phosphoribosyl)-AMP => 1-(5-Phosphoribosyl)-5-[(5-phosphoribosylamino)methylideneamino]imidazole-4-carboxamide  (cytosol)
   Genes: WP_093139276.1

9. O succinylhomoserine lyase  methanethiol, EC 4.2.99.9
   O-Succinyl-L-homoserine + Methanethiol => H+ + L-Methionine + Succinate  (cytosol)

10. L methionine S oxide reductase  H2O2
   Hydrogen peroxide + L-Methionine => H2O + L Methionine S oxide  (cytosol)
   Genes: WP_093143140.1

11. L methionine S oxide reductase  trdrd, EC 1.8.4.13, 1.8.4.14
   Reduced thioredoxin + L Methionine S oxide => H2O + L-Methionine + Oxidized thioredoxin  (cytosol)
   Genes: WP_093143140.1

12. Tryptophanase  L cysteine, EC 4.4.1.1, 4.4.1.28, 4.4.1.8
   L-Cysteine + H2O => H+ + Hydrogen sulfide + Ammonium + Pyruvate  (cytosol)
   Genes: WP_093141279.1

Subsystem: Amino acids and related molecules